Gluconeogenesis in Maribacter stanieri

Class: Carbohydrate biosynthesis. Proteins placed by automatic annotation (unreviewed entries).

Member: pyruvate, water dikinase (EC 2.7.9.2). Genes: SAMN04488010_1777 (A0A1I6II57)
  pyruvate + ATP + H2O = phosphoenolpyruvate + AMP + phosphate + 2 H(+) [RHEA:11364]
Member: glucose-6-phosphate isomerase (EC 5.3.1.9). Genes: pgi (SAMN04488010_0473, A0A1I6HKG2)
  alpha-D-glucose 6-phosphate = beta-D-fructose 6-phosphate [RHEA:11816]
Member: triose-phosphate isomerase (EC 5.3.1.1). Genes: tpiA (SAMN04488010_1695, A0A1I6IGJ3)
  D-glyceraldehyde 3-phosphate = dihydroxyacetone phosphate [RHEA:18585]
Member: phosphoenolpyruvate carboxykinase (ATP) (EC 4.1.1.49). Genes: pckA (SAMN04488010_0357, A0A1I6HGI9)
  oxaloacetate + ATP = phosphoenolpyruvate + ADP + CO2 [RHEA:18617]
